A KEGG organism pathway
Organism: Gloeobacter kilaueensis (Prokaryotes > Bacteria > Cyanobacteriota > Gloeobacter)
Derived from the reference map by orthology, which does not show that the pathway is active here.

Reactions
  (5S,6S)-6-Amino-5-hydroxycyclohexa-1,3-diene-1-carboxylate <=> (1R,6S)-6-Amino-5-oxocyclohex-2-ene-1-carboxylate (R09707, EC 5.3.3.17). Catalysed by trans-2,3-dihydro-3-hydroxyanthranilate isomerase: GKIL_1030.
  Chorismate => Anthranilate. Chorismate + L-Glutamine <=> Anthranilate + Pyruvate + L-Glutamate (R00986, EC 4.1.3.27). Catalysed by anthranilate synthase component I: trpE (GKIL_3302); anthranilate synthase component II: trpG (GKIL_3096).

Compounds on the reference map, across all species
Anthranilate; Chorismate; Pyocyanine; Octanoyl-CoA; Anthraniloyl-CoA; 2-Heptyl-3-hydroxy-quinolone; Phenazine-1,6-dicarboxylic acid; 2-Amino-2-deoxyisochorismate; (5S,6S)-6-Amino-5-hydroxycyclohexa-1,3-diene-1-carboxylate; (1R,6S)-6-Amino-5-oxocyclohex-2-ene-1-carboxylate; 2-Heptyl-4(1H)-quinolone; 5,10-Dihydrophenazine-1-carboxylate; 9-(Dimethylallyl)-5,10-dihydrophenazine-1-carboxylate; 5-Methylphenazine-1-carboxylate; (1R,6R)-1,4,5,5a,6,9-Hexahydrophenazine-1,6-dicarboxylate; (1R,10aS)-1,4,10,10a-Tetrahydrophenazine-1,6-dicarboxylate; (5aS)-5,5a-Dihydrophenazine-1,6-dicarboxylate; (1R,10aS)-1,4,10,10a-Tetrahydrophenazine-1-carboxylate; (10aS)-10,10a-Dihydrophenazine-1-carboxylate; (1R)-1,4,5,10-Tetrahydrophenazine-1-carboxylate; Phenazine-1-carboxylate; (2-Aminobenzoyl)acetyl-CoA; (2-Aminobenzoyl)acetate; (1R,5aS,6R)-4a-Hydroxy-1,4,4a,5,5a,6,9,10a-octahydrophenazine-1,6-dicarboxylate; 5,10-Dihydrophenazine-1,6-dicarboxylate; 5,10-Dihydrophenazine; Phenazine; 1-Hydroxyphenazine; S-Anthraniloyl-L-cysteinyl-protein; S-Octanoyl-L-cysteinyl-protein; 1-(2-Aminophenyl)decane-1,3-dione

Name of this pathway: Phenazine biosynthesis - Gloeobacter kilaueensis
KEGG pathway glj00405
Class: Metabolism > Biosynthesis of other secondary metabolites

Related pathways
  Phenylalanine, tyrosine and tryptophan biosynthesis
